EMBL GEMs Bacillus marisflavi JCM 11544: Pyrimidine metabolism
Organism: Bacillus marisflavi JCM 11544
4 reactions and 3 genes.
The model file names no subsystems; reactions are grouped by the subsystem or pathway that their identifiers have in BiGG, VMH, KEGG or MetaCyc, so a group may be only a fragment of its pathway.

1. DCMP deaminase (DCMPDA), EC 3.5.4.12
   DCMP + H+ + H2O <-> DUMP + Ammonium  (cytosol)
   Genes: WP_053426508.1

2. Pyrimidine-nucleoside phosphorylase (cytosine) (PYNP1), EC 2.4.2.2
   Cytosine + Alpha-D-Ribose 1-phosphate -> Cytidine + Phosphate  (cytosol)
   Genes: WP_053426680.1

3. ITP:cytidine 5'-phosphotransferase (ITCY), EC 2.7.1.48
   Cytidine + ITP -> CMP + H+ + IDP  (cytosol)
   Genes: udk

4. Uridine kinase (ITP:Uridine) (URIK3), EC 2.7.1.48
   ITP + Uridine -> H+ + IDP + UMP  (cytosol)
   Genes: udk

Genes: WP_053426508.1, udk, WP_053426680.1